Peptidoglycan biosynthesis - Pelodictyon phaeoclathratiforme
KEGG pathway pph00550
Organism: Pelodictyon phaeoclathratiforme (Prokaryotes > Bacteria > Chlorobiota > Pelodictyon)
Projected from a reference pathway through KEGG orthologs, so not all of it need apply to this organism.
Class: Metabolism > Glycan biosynthesis and metabolism

[Reactions]
  UDP-N-acetyl-alpha-D-glucosamine => UDP-N-acetyl-3-(1-carboxyvinyl)-D-glucosamine. Phosphoenolpyruvate + UDP-N-acetyl-alpha-D-glucosamine <=> UDP-N-acetyl-3-(1-carboxyvinyl)-D-glucosamine + Orthophosphate (R00660, EC 2.5.1.7). Catalysed by UDP-N-acetylglucosamine 1-carboxyvinyltransferase: Ppha_0854.
  UDP-N-acetyl-3-(1-carboxyvinyl)-D-glucosamine => UDP-N-acetylmuramate. UDP-N-acetylmuramate + NAD+ <=> UDP-N-acetyl-3-(1-carboxyvinyl)-D-glucosamine + NADH + H+ (R03191, EC 1.3.1.98). Catalysed by UDP-N-acetylmuramate dehydrogenase: Ppha_1301.
  UDP-N-acetylmuramate => UDP-N-acetylmuramoyl-L-alanine. ATP + UDP-N-acetylmuramate + L-Alanine <=> ADP + Orthophosphate + UDP-N-acetylmuramoyl-L-alanine (R03193, EC 6.3.2.8). Catalysed by UDP-N-acetylmuramate--alanine ligase: Ppha_2893.
  UDP-N-acetylmuramoyl-L-alanine => UDP-N-acetylmuramoyl-L-alanyl-D-glutamate. ATP + UDP-N-acetylmuramoyl-L-alanine + D-Glutamate <=> ADP + Orthophosphate + UDP-N-acetylmuramoyl-L-alanyl-D-glutamate (R02783, EC 6.3.2.9). Catalysed by UDP-N-acetylmuramoylalanine--D-glutamate ligase: Ppha_2896.
  UDPMurNAc(oyl-L-Ala-D-gamma-Glu-L-Lys-D-Ala-D-Ala) + di-trans,poly-cis-Undecaprenyl phosphate => MurAc(oyl-L-Ala-D-gamma-Glu-L-Lys-D-Ala-D-Ala)-diphospho-undecaprenol. UDPMurNAc(oyl-L-Ala-D-gamma-Glu-L-Lys-D-Ala-D-Ala) + di-trans,poly-cis-Undecaprenyl phosphate <=> UMP + MurAc(oyl-L-Ala-D-gamma-Glu-L-Lys-D-Ala-D-Ala)-diphospho-undecaprenol (R05629, EC 2.7.8.13). Catalysed by phospho-N-acetylmuramoyl-pentapeptide-transferase: Ppha_2897.
  MurAc(oyl-L-Ala-D-gamma-Glu-L-Lys-D-Ala-D-Ala)-diphospho-undecaprenol => Undecaprenyl-diphospho-N-acetylmuramoyl-(N-acetylglucosamine)-L-alanyl-gamma-D-glutamyl-L-lysyl-D-alanyl-D-alanine. MurAc(oyl-L-Ala-D-gamma-Glu-L-Lys-D-Ala-D-Ala)-diphospho-undecaprenol + UDP-N-acetyl-alpha-D-glucosamine <=> Undecaprenyl-diphospho-N-acetylmuramoyl-(N-acetylglucosamine)-L-alanyl-gamma-D-glutamyl-L-lysyl-D-alanyl-D-alanine + UDP (R05662, EC 2.4.1.227). Catalysed by UDP-N-acetylglucosamine--N-acetylmuramyl-(pentapeptide) pyrophosphoryl-undecaprenol N-acetylglucosamine transferase: Ppha_2894.
  UDP-N-acetylmuramoyl-L-alanyl-D-glutamate => UDP-N-acetylmuramoyl-L-alanyl-gamma-D-glutamyl-meso-2,6-diaminopimelate. ATP + UDP-N-acetylmuramoyl-L-alanyl-D-glutamate + meso-2,6-Diaminoheptanedioate <=> ADP + Orthophosphate + UDP-N-acetylmuramoyl-L-alanyl-gamma-D-glutamyl-meso-2,6-diaminopimelate (R02788, EC 6.3.2.13). Catalysed by MurE/MurF fusion protein: Ppha_2898.
  UDP-N-acetylmuramoyl-L-alanyl-gamma-D-glutamyl-meso-2,6-diaminopimelate + D-Alanyl-D-alanine => UDP-N-acetylmuramoyl-L-alanyl-D-glutamyl-6-carboxy-L-lysyl-D-alanyl-D-alanine. ATP + UDP-N-acetylmuramoyl-L-alanyl-gamma-D-glutamyl-meso-2,6-diaminopimelate + D-Alanyl-D-alanine <=> ADP + Orthophosphate + UDP-N-acetylmuramoyl-L-alanyl-D-glutamyl-6-carboxy-L-lysyl-D-alanyl-D-alanine (R04617, EC 6.3.2.10). Catalysed by MurE/MurF fusion protein: Ppha_2898.
  UDP-N-acetylmuramoyl-L-alanyl-D-glutamyl-6-carboxy-L-lysyl-D-alanyl-D-alanine + di-trans,poly-cis-Undecaprenyl phosphate => Undecaprenyl-diphospho-N-acetylmuramoyl-L-alanyl-D-glutamyl-meso-2,6-diaminopimeloyl-D-alanyl-D-alanine. UDP-N-acetylmuramoyl-L-alanyl-D-glutamyl-6-carboxy-L-lysyl-D-alanyl-D-alanine + di-trans,poly-cis-Undecaprenyl phosphate <=> UMP + Undecaprenyl-diphospho-N-acetylmuramoyl-L-alanyl-D-glutamyl-meso-2,6-diaminopimeloyl-D-alanyl-D-alanine (R05630, EC 2.7.8.13). Catalysed by phospho-N-acetylmuramoyl-pentapeptide-transferase: Ppha_2897.
  Undecaprenyl-diphospho-N-acetylmuramoyl-L-alanyl-D-glutamyl-meso-2,6-diaminopimeloyl-D-alanyl-D-alanine => Undecaprenyl-diphospho-N-acetylmuramoyl-(N-acetylglucosamine)-L-alanyl-D-glutamyl-meso-2,6-diaminopimeloyl-D-alanyl-D-alanine. Undecaprenyl-diphospho-N-acetylmuramoyl-L-alanyl-D-glutamyl-meso-2,6-diaminopimeloyl-D-alanyl-D-alanine + UDP-N-acetyl-alpha-D-glucosamine <=> Undecaprenyl-diphospho-N-acetylmuramoyl-(N-acetylglucosamine)-L-alanyl-D-glutamyl-meso-2,6-diaminopimeloyl-D-alanyl-D-alanine + UDP (R05032, EC 2.4.1.227). Catalysed by UDP-N-acetylglucosamine--N-acetylmuramyl-(pentapeptide) pyrophosphoryl-undecaprenol N-acetylglucosamine transferase: Ppha_2894.
  UDP-N-acetyl-3-(1-carboxyvinyl)-D-glucosamine => UDP-N-acetylmuramate. UDP-N-acetylmuramate + NADP+ <=> UDP-N-acetyl-3-(1-carboxyvinyl)-D-glucosamine + NADPH + H+ (R03192, EC 1.3.1.98). Catalysed by UDP-N-acetylmuramate dehydrogenase: Ppha_1301.
  D-Alanine <=> D-Alanyl-D-alanine. ATP + 2 D-Alanine <=> ADP + Orthophosphate + D-Alanyl-D-alanine (R01150, EC 6.3.2.4). Catalysed by D-alanine-D-alanine ligase: Ppha_1631.
  trans,trans-Farnesyl diphosphate => di-trans,poly-cis-Undecaprenyl diphosphate. trans,trans-Farnesyl diphosphate + 8 Isopentenyl diphosphate <=> di-trans,poly-cis-Undecaprenyl diphosphate + 8 Diphosphate (R06447, EC 2.5.1.31). Catalysed by undecaprenyl diphosphate synthase: Ppha_0433.
  di-trans,poly-cis-Undecaprenyl diphosphate => di-trans,poly-cis-Undecaprenyl phosphate. di-trans,poly-cis-Undecaprenyl diphosphate + H2O <=> di-trans,poly-cis-Undecaprenyl phosphate + Orthophosphate (R05627, EC 3.6.1.27). Catalysed by undecaprenyl-diphosphatase: Ppha_2250.

[Other genes on the map]
  Ppha_2700: monofunctional biosynthetic peptidoglycan transglycosylase [K03814; EC 2.4.99.28]
  Ppha_2643: penicillin-binding protein, 1A family [K05366; EC 2.4.99.28, 3.4.16.4]
  Ppha_2895: cell cycle protein [K03588; EC 2.4.99.28]
  Ppha_0457: rod shape-determining protein RodA [K05837; EC 2.4.99.28]
  Ppha_0864: penicillin-binding protein 2 [K05515; EC 3.4.16.4]
  Ppha_2899: Peptidoglycan glycosyltransferase [K03587; EC 3.4.16.4]
  Ppha_1148: Serine-type D-Ala-D-Ala carboxypeptidase [K07258; EC 3.4.16.4]
